Organism: Metschnikowia bicuspidata var. bicuspidata NRRL YB-4993. Proteins placed by automatic annotation (unreviewed entries).

Member: tRNA 4-demethylwyosine synthase (AdoMet-dependent) (EC 4.1.3.44). Genes: METBIDRAFT_30788 (A0A1A0HK46)
  N(1)-methylguanosine(37) in tRNA(Phe) + pyruvate + S-adenosyl-L-methionine = 4-demethylwyosine(37) in tRNA(Phe) + 5'-deoxyadenosine + L-methionine + CO2 + H2O [RHEA:36347]
Member: tRNA(Phe) (4-demethylwyosine(37)-C(7)) aminocarboxypropyltransferase (EC 2.5.1.114). Genes: METBIDRAFT_45721 (A0A1A0H6W0)
  4-demethylwyosine(37) in tRNA(Phe) + S-adenosyl-L-methionine = 4-demethyl-7-[(3S)-3-amino-3-carboxypropyl]wyosine(37) in tRNA(Phe) + S-methyl-5'-thioadenosine + H(+) [RHEA:36355]
Member: tRNA(Phe) [7-(3-amino-3-carboxypropyl)wyosine(37)-O]-methyltransferase (EC 2.1.1.290); tRNA(Phe) {7-[3-amino-3-(methoxycarbonyl)propyl]wyosine(37)-N}-methoxycarbonyltransferase (EC 2.3.1.231). Genes: METBIDRAFT_79673 (A0A1A0H6M9)
  7-[(3S)-3-amino-3-carboxypropyl]wyosine(37) in tRNA(Phe) + S-adenosyl-L-methionine = 7-[(3S)-(3-amino-3-methoxycarbonyl)propyl]wyosine(37) in tRNA(Phe) + S-adenosyl-L-homocysteine [RHEA:36903]
  7-[(3S)-(3-amino-3-methoxycarbonyl)propyl]wyosine(37) in tRNA(Phe) + S-adenosyl-L-methionine + CO2 = wybutosine(37) in tRNA(Phe) + S-adenosyl-L-homocysteine + 2 H(+) [RHEA:37119]

Pathway: wybutosine-tRNA(Phe) biosynthesis (trna modification) in Metschnikowia bicuspidata var. bicuspidata NRRL YB-4993.
